Protoporphyrin-IX biosynthesis in Caballeronia insecticola

Class: Porphyrin-containing compound metabolism. Proteins placed by automatic annotation (unreviewed entries).

Sub-pathway: 5-aminolevulinate from L-glutamyl-tRNA(Glu)
Step 1 of 2: glutamyl-tRNA reductase (EC 1.2.1.70). Genes: hemA (BRPE64_ACDS24660, R4WTC6)
  (S)-4-amino-5-oxopentanoate + tRNA(Glu) + NADP(+) = L-glutamyl-tRNA(Glu) + NADPH + H(+) [RHEA:12344]
Step 2 of 2: glutamate-1-semialdehyde 2,1-aminomutase (EC 5.4.3.8). Genes: hemL (BRPE64_ACDS08050, R4WFZ4)
  (S)-4-amino-5-oxopentanoate = 5-aminolevulinate [RHEA:14265]

Sub-pathway: coproporphyrinogen-III from 5-aminolevulinate
Step 1 of 4: porphobilinogen synthase (EC 4.2.1.24). Genes: hemB (BRPE64_ACDS25550, R4WJ12)
  2 5-aminolevulinate = porphobilinogen + 2 H2O + H(+) [RHEA:24064]
Step 2 of 4: hydroxymethylbilane synthase (EC 2.5.1.61). Genes: hemC (BRPE64_ACDS06850, R4WFT0)
  4 porphobilinogen + H2O = hydroxymethylbilane + 4 NH4(+) [RHEA:13185]
Step 4 of 4: uroporphyrinogen decarboxylase (EC 4.1.1.37). Genes: hemE (BRPE64_ACDS27540, R4WJ82)
  uroporphyrinogen III + 4 H(+) = coproporphyrinogen III + 4 CO2 [RHEA:19865]

Sub-pathway: protoporphyrinogen-IX from coproporphyrinogen-III (AdoMet route)
Step 1 of 1: coproporphyrinogen dehydrogenase (EC 1.3.98.3). Genes: BRPE64_ACDS07850 (R4WFY3)
  coproporphyrinogen III + 2 S-adenosyl-L-methionine = protoporphyrinogen IX + 2 5'-deoxyadenosine + 2 L-methionine + 2 CO2 [RHEA:15425]

Sub-pathway: protoporphyrinogen-IX from coproporphyrinogen-III (O2 route)
Step 1 of 1: coproporphyrinogen oxidase (EC 1.3.3.3). Genes: hemF (BRPE64_ACDS09360, R4WP79)
  coproporphyrinogen III + O2 + 2 H(+) = protoporphyrinogen IX + 2 CO2 + 2 H2O [RHEA:18257]

Sub-pathway: protoporphyrin-IX from protoporphyrinogen-IX
Step 1 of 1. Genes: BRPE64_ACDS23170 (R4WY19)
  protoporphyrinogen IX + 3 A = protoporphyrin IX + 3 AH2 [RHEA:62000]
